# Streptomycin biosynthesis - Acinetobacter junii
KEGG pathway ajn00521
Organism: Acinetobacter junii (Prokaryotes > Bacteria > other Gammaproteobacteria > Acinetobacter)
Genes are placed on KEGG's reference pathway by orthology. The organism may not use every step.
Only part of this genome's gene assignments is listed here.
Class: Metabolism > Biosynthesis of other secondary metabolites

Streptomycin is an aminocyclitol-aminoglycoside antibiotic produced by Streptomyces griseus. Streptomycin consists of aminocyclitol (streptidine), 6-deoxyhexose (streptose), and N-methyl-L-glucosamine moieties, which are formed by independent biosynthetic pathways. All of the moieties are derived from D-glucose. The streptidine moiety is synthesized via myo-inositol, which is then oxidized at C-1 and transaminated to give scyllo-inosamine. After phosphorylation, the compound is transamidinated by arginine. The same procedure is repeated at the C-3 position. The streptose moiety is made from D-glucose via a dTDP-glucose pathway. The exact biosynthetic route for the N-methyl-L-glucosamine moiety is unknown, though the biosynthetic gene cluster have been proposed.

## Reactions
- dTDP-glucose => dTDP-4-oxo-6-deoxy-D-glucose. dTDP-glucose <=> dTDP-4-oxo-6-deoxy-D-glucose + H2O (R06513, EC 4.2.1.46). Catalysed by dTDP-glucose 4,6-dehydratase: BVL33_00940.
- D-Glucose 1-phosphate <=> D-Glucose 6-phosphate (R08639, EC 5.4.2.2). Catalysed by phosphomannomutase / phosphoglucomutase: BVL33_06265.

## Modules complete in this genome
- dTDP-L-Rha biosynthesis, Glc-1P => dTDP-L-Rha (M00793)
